Benzoate degradation - Thalassoglobus polymorphus
KEGG pathway tpol00362
Organism: Thalassoglobus polymorphus (Prokaryotes > Bacteria > Planctomycetota > Thalassoglobus)
Genes are placed on KEGG's reference pathway by orthology. The organism may not use every step.
Class: Metabolism > Xenobiotics biodegradation and metabolism

Reactions:
- 3,4-Dihydroxybenzoate => 3-Carboxy-cis,cis-muconate. 3,4-Dihydroxybenzoate + Oxygen <=> 3-Carboxy-cis,cis-muconate (R01631, EC 1.13.11.3). Catalysed by protocatechuate 3,4-dioxygenase, beta subunit: pcaH (Mal48_18970).
- Acetoacetyl-CoA => Acetyl-CoA. 2 Acetyl-CoA <=> CoA + Acetoacetyl-CoA (R00238, EC 2.3.1.9). Catalysed by acetyl-CoA C-acetyltransferase: thlA (Mal48_44610).
